# Protein biosynthesis > organelle machinery > mitochondrial ribosome > large ribosomal subunit proteome > component mtRPL24

Organism: Solanum lycopersicum
Source: MapMan bin assignment (PLAZA 5.0)

Genes assigned to this bin (1):
- LOC101268212 (uncharacterized LOC101268212)

Identifier: 17.7.1.1.23
Parent bin: Protein biosynthesis > organelle machinery > mitochondrial ribosome > large ribosomal subunit proteome
